# Citrate cycle (TCA cycle) - Paracoccus ferrooxidans
KEGG pathway pfeo00020
Organism: Paracoccus ferrooxidans (Prokaryotes > Bacteria > Alphaproteobacteria > Paracoccus)
Projected from a reference pathway through KEGG orthologs, so not all of it need apply to this organism.
Class: Metabolism > Carbohydrate metabolism

The citrate cycle (TCA cycle, Krebs cycle) is an important aerobic pathway for the final steps of the oxidation of carbohydrates and fatty acids. The cycle starts with acetyl-CoA, the activated form of acetate, derived from glycolysis and pyruvate oxidation for carbohydrates and from beta oxidation of fatty acids. The two-carbon acetyl group in acetyl-CoA is transferred to the four-carbon compound of oxaloacetate to form the six-carbon compound of citrate. In a series of reactions two carbons in citrate are oxidized to CO2 and the reaction pathway supplies NADH for use in the oxidative phosphorylation and other metabolic processes. The pathway also supplies important precursor metabolites including 2-oxoglutarate. At the end of the cycle the remaining four-carbon part is transformed back to oxaloacetate. According to the genome sequence data, many organisms seem to lack genes for the full cycle, but contain genes for specific segments.

Citrate cycle (TCA cycle, Krebs cycle) (module M00009, complete in this genome)
(1) Acetyl-CoA + Oxaloacetate <=> Citrate. Citrate + CoA <=> Acetyl-CoA + H2O + Oxaloacetate (R00351, EC 2.3.3.1). Catalysed by citrate synthase: gltA (E3U26_23555).
(2) Citrate <=> Isocitrate. Citrate <=> cis-Aconitate + H2O (R01325, EC 4.2.1.3). Catalysed by aconitate hydratase: acnA (E3U26_19685). Then: Isocitrate <=> cis-Aconitate + H2O (R01900, EC 4.2.1.3). Catalysed by aconitate hydratase: acnA. Alternatively: Citrate <=> Isocitrate (R01324, EC 4.2.1.3). Catalysed by aconitate hydratase: acnA.
(3) Isocitrate => 2-Oxoglutarate. Isocitrate + NADP+ <=> Oxalosuccinate + NADPH + H+ (R01899, EC 1.1.1.42). Catalysed by isocitrate dehydrogenase: E3U26_18360. Then: Oxalosuccinate <=> 2-Oxoglutarate + CO2 (R00268, EC 1.1.1.42). Catalysed by isocitrate dehydrogenase: E3U26_18360. Alternatively: Isocitrate + NADP+ <=> 2-Oxoglutarate + CO2 + NADPH + H+ (R00267, EC 1.1.1.42). Catalysed by isocitrate dehydrogenase: E3U26_18360.
(4) 2-Oxoglutarate + Enzyme N6-(lipoyl)lysine => [Dihydrolipoyllysine-residue succinyltransferase] S-succinyldihydrolipoyllysine. 2-Oxoglutarate + Thiamin diphosphate <=> 3-Carboxy-1-hydroxypropyl-ThPP + CO2 (R00621, EC 1.2.4.2). Catalysed by 2-oxoglutarate dehydrogenase E1 component: E3U26_10405. Then: 3-Carboxy-1-hydroxypropyl-ThPP + Enzyme N6-(lipoyl)lysine <=> [Dihydrolipoyllysine-residue succinyltransferase] S-succinyldihydrolipoyllysine + Thiamin diphosphate (R03316, EC 1.2.4.2). Catalysed by 2-oxoglutarate dehydrogenase E1 component: E3U26_10405. Alternatively: 2-Oxoglutarate + Enzyme N6-(lipoyl)lysine <=> [Dihydrolipoyllysine-residue succinyltransferase] S-succinyldihydrolipoyllysine + CO2 (R01700, EC 1.2.4.2). Catalysed by 2-oxoglutarate dehydrogenase E1 component: E3U26_10405.
(5) [Dihydrolipoyllysine-residue succinyltransferase] S-succinyldihydrolipoyllysine <=> Succinyl-CoA + Enzyme N6-(dihydrolipoyl)lysine. Succinyl-CoA + Enzyme N6-(dihydrolipoyl)lysine <=> CoA + [Dihydrolipoyllysine-residue succinyltransferase] S-succinyldihydrolipoyllysine (R02570, EC 2.3.1.61). Catalysed by 2-oxoglutarate dehydrogenase E2 component (dihydrolipoamide succinyltransferase): odhB (E3U26_10400).
(6) Enzyme N6-(dihydrolipoyl)lysine <=> Enzyme N6-(lipoyl)lysine. Enzyme N6-(dihydrolipoyl)lysine + NAD+ <=> Enzyme N6-(lipoyl)lysine + NADH + H+ (R07618, EC 1.8.1.4). Catalysed by dihydrolipoyl dehydrogenase: lpdA (E3U26_13290), lpdA (E3U26_15525), lpdA (E3U26_10385), lpdA (E3U26_10680).
(7) Succinyl-CoA <=> Succinate. ATP + Succinate + CoA <=> ADP + Orthophosphate + Succinyl-CoA (R00405, EC 6.2.1.5). Catalysed by succinyl-CoA synthetase alpha subunit: sucD (E3U26_10415); succinyl-CoA synthetase beta subunit: sucC (E3U26_10425). Alternatively: Succinyl-CoA + Acetate <=> Acetyl-CoA + Succinate (R10343, EC 2.8.3.18). Catalysed by succinyl-CoA:acetate CoA-transferase: E3U26_19645.
(8) Succinate <=> Fumarate. Quinone + Succinate <=> Hydroquinone + Fumarate (R02164, EC 1.3.5.1). Catalysed by succinate dehydrogenase flavoprotein subunit: E3U26_10470; succinate dehydrogenase iron-sulfur subunit: E3U26_14360, E3U26_10485; succinate dehydrogenase cytochrome b subunit: sdhC (E3U26_14355), sdhC (E3U26_10460); succinate dehydrogenase membrane anchor subunit: sdhD (E3U26_14350), sdhD (E3U26_10465); succinate dehydrogenase flavoprotein subunit: E3U26_14655; succinate dehydrogenase iron-sulfur subunit: E3U26_14640; succinate dehydrogenase subunit C: E3U26_14645; succinate dehydrogenase subunit D: sdhC (E3U26_14650).
(9) Fumarate <=> (S)-Malate. (S)-Malate <=> Fumarate + H2O (R01082, EC 4.2.1.2). Catalysed by fumarate hydratase, class II: fumC (E3U26_19865).
(10) (S)-Malate <=> Oxaloacetate. (S)-Malate + NAD+ <=> Oxaloacetate + NADH + H+ (R00342, EC 1.1.1.37). Catalysed by malate dehydrogenase: mdh (E3U26_10430).

Pyruvate oxidation, pyruvate => acetyl-CoA (module M00307, complete in this genome)
(1) Pyruvate + Thiamin diphosphate => 2-(alpha-Hydroxyethyl)thiamine diphosphate. Pyruvate + Thiamin diphosphate <=> 2-(alpha-Hydroxyethyl)thiamine diphosphate + CO2 (R00014, EC 1.2.4.1). Catalysed by pyruvate dehydrogenase E1 component subunit alpha: pdhA (E3U26_19370); pyruvate dehydrogenase E1 component subunit beta: E3U26_19365.
(2) 2-(alpha-Hydroxyethyl)thiamine diphosphate + Enzyme N6-(lipoyl)lysine <=> [Dihydrolipoyllysine-residue acetyltransferase] S-acetyldihydrolipoyllysine + Thiamin diphosphate (R03270, EC 1.2.4.1). Catalysed by pyruvate dehydrogenase E1 component subunit alpha: pdhA; pyruvate dehydrogenase E1 component subunit beta: E3U26_19365.
(3) [Dihydrolipoyllysine-residue acetyltransferase] S-acetyldihydrolipoyllysine <=> Acetyl-CoA + Enzyme N6-(dihydrolipoyl)lysine. Acetyl-CoA + Enzyme N6-(dihydrolipoyl)lysine <=> CoA + [Dihydrolipoyllysine-residue acetyltransferase] S-acetyldihydrolipoyllysine (R02569, EC 2.3.1.12). Catalysed by pyruvate dehydrogenase E2 component (dihydrolipoyllysine-residue acetyltransferase): E3U26_13390, E3U26_13750, E3U26_19360.
* Alternative to steps 1-3: Pyruvate => Acetyl-CoA. Pyruvate + CoA + NAD+ <=> Acetyl-CoA + CO2 + NADH + H+ (R00209, EC 1.2.1.104). Catalysed by pyruvate dehydrogenase E1 component subunit alpha: pdhA; pyruvate dehydrogenase E1 component subunit beta: E3U26_19365; dihydrolipoyl dehydrogenase: lpdA; pyruvate dehydrogenase E2 component (dihydrolipoyllysine-residue acetyltransferase): E3U26_13390, E3U26_13750, E3U26_19360.
(4) Enzyme N6-(dihydrolipoyl)lysine <=> Enzyme N6-(lipoyl)lysine. Reaction R07618 (lpdA), as in step 6 of module M00009.

Further reactions
* Oxaloacetate => Phosphoenolpyruvate. ATP + Oxaloacetate <=> ADP + Phosphoenolpyruvate + CO2 (R00341, EC 4.1.1.49). Catalysed by phosphoenolpyruvate carboxykinase (ATP): E3U26_17905.
* Pyruvate => Oxaloacetate. ATP + Pyruvate + HCO3- <=> ADP + Orthophosphate + Oxaloacetate (R00344, EC 6.4.1.1). Catalysed by pyruvate carboxylase: E3U26_21085, E3U26_22100.

Compounds on the reference map, across all species
Pyruvate; Acetyl-CoA; 2-Oxoglutarate; Oxaloacetate; Succinate; Thiamin diphosphate; Phosphoenolpyruvate; Succinyl-CoA; Fumarate; (S)-Malate; Citrate; Isocitrate; cis-Aconitate; 2-(alpha-Hydroxyethyl)thiamine diphosphate; Oxalosuccinate; 3-Carboxy-1-hydroxypropyl-ThPP; Enzyme N6-(lipoyl)lysine; Enzyme N6-(dihydrolipoyl)lysine; [Dihydrolipoyllysine-residue succinyltransferase] S-succinyldihydrolipoyllysine; [Dihydrolipoyllysine-residue acetyltransferase] S-acetyldihydrolipoyllysine

Modules complete in this genome
* Citrate cycle, first carbon oxidation, oxaloacetate => 2-oxoglutarate (M00010)
* Citrate cycle, second carbon oxidation, 2-oxoglutarate => oxaloacetate (M00011)
* Gluconeogenesis, oxaloacetate => fructose-6P (M00003)
* Citrate cycle (TCA cycle, Krebs cycle) (M00009)
* Pyruvate oxidation, pyruvate => acetyl-CoA (M00307)
* Methylcitrate cycle (M00982)

Related pathways
* Glycolysis / Gluconeogenesis; Ascorbate and aldarate metabolism; Fatty acid biosynthesis; Fatty acid degradation; Oxidative phosphorylation; Arginine biosynthesis; Alanine, aspartate and glutamate metabolism; Valine, leucine and isoleucine degradation; Tyrosine metabolism; D-Amino acid metabolism; Glyoxylate and dicarboxylate metabolism
